Propanoate metabolism in Propionibacterium propionicum F0230a
Subsystem of AGORA2 Propionibacterium propionicum F0230a, a genome-scale metabolic model of Propionibacterium propionicum F0230a, version 2.01. It holds 11 reactions and 21 genes.
Reactions are grouped by the subsystem they have in other AGORA2 strains.

1. S Propane 1 2 diol dehydratase (12PPDSDH), EC 4.2.1.28
   (S)-propane-1,2-diol => H2O + Propanal  (cytoplasm)
   Genes: g.27741.CDS.2628 or g.27741.CDS.2481 or g.27741.CDS.2022

2. 2-Hydroxybutyrate:NAD+ Oxidoreductase (2HBO), EC 1.1.1.27
   2-Hydroxybutyrate + NAD+ <=> 2-Oxobutanoate + H+ + NADH  (cytoplasm)
   Genes: g.27741.CDS.746 or g.27741.CDS.1659

3. 2-Oxobutanoate formate lyase (OBTFL), EC 2.3.1.54
   2-Oxobutanoate + CoA => Formate + Propanoyl-CoA  (cytoplasm)
   Genes: g.27741.CDS.434 or g.27741.CDS.343

4. Phosphate acetyltransferase (PTA2), EC 2.3.1.8
   phosphate + Propanoyl-CoA => CoA + Propanoyl phosphate  (cytoplasm)
   Genes: g.27741.CDS.329

5. Propionate kinase (PPAKr), EC 2.7.2.1
   ADP + Propanoyl phosphate <=> ATP + Propionate  (cytoplasm)
   Genes: g.27741.CDS.234

6. S 2 Methyl 3 oxopropanoyl CoA pyruvate carboxyltransferase (PYRCT)
   (S)-methylmalonyl-CoA(5-) + Pyruvate <=> Oxaloacetate + Propanoyl-CoA  (cytoplasm)
   Genes: g.27741.CDS.1736

7. Malonyl CoA pyruvate carboxytransferase (MALCOAPYRCT)
   Malonyl-CoA + Pyruvate <=> Acetyl-CoA + Oxaloacetate  (cytoplasm)
   Genes: g.27741.CDS.1736

8. Acetoacetyl Coenzyme A:Acetate Coa-Transferase (AACOAT), EC 6.2.1.16
   Acetoacetate + ATP + CoA => Acetoacetyl-CoA + AMP + Diphosphate  (cytoplasm)
   Genes: (g.27741.CDS.2753 or g.27741.CDS.2471 or g.27741.CDS.2743 or g.27741.CDS.2664 or g.27741.CDS.2906 or g.27741.CDS.1207 or g.27741.CDS.2015) and unknown gene

9. Methylmalonyl-CoA mutase (MMM2r), EC 5.4.99.2
   Succinyl-CoA <=> (R)-methylmalonyl-CoA(5-)  (cytoplasm)
   Genes: g.27741.CDS.436 or g.27741.CDS.295

10. methylmalonyl-CoA epimerase (MME), EC 5.1.99.1
   (R)-methylmalonyl-CoA(5-) <=> (S)-methylmalonyl-CoA(5-)  (cytoplasm)
   Genes: g.27741.CDS.1293

11. 3-Oxopropanoate:NADP+ oxidoreductase (decarboxylating, CoA-acetylating) (MMSAD5)
   CoA + 3-oxopropanoate + NADP+ <=> H+ + Malonyl-CoA + NADPH  (cytoplasm)
   Genes: g.27741.CDS.352